L-isoleucine biosynthesis in Jimgerdemannia flammicorona

Class: Amino-acid biosynthesis. Proteins placed by automatic annotation (unreviewed entries).

Sub-pathway: 2-oxobutanoate from L-threonine
Step 1 of 1: threonine ammonia-lyase (EC 4.3.1.19). Genes: BC936DRAFT_141089 (A0A433A2W1), BC938DRAFT_478790 (A0A433QMA0)
  L-threonine = 2-oxobutanoate + NH4(+) [RHEA:22108]

Sub-pathway: L-isoleucine from 2-oxobutanoate
Step 1 of 4: acetolactate synthase (EC 2.2.1.6). Genes: BC938DRAFT_474474 (A0A433Q232)
  2 pyruvate + H(+) = (2S)-2-acetolactate + CO2 [RHEA:25249]
Step 3 of 4: dihydroxy-acid dehydratase (EC 4.2.1.9). Genes: BC936DRAFT_145398 (A0A433DAK7)
  (2R,3R)-2,3-dihydroxy-3-methylpentanoate = (S)-3-methyl-2-oxopentanoate + H2O [RHEA:27694]
  (2R)-2,3-dihydroxy-3-methylbutanoate = 3-methyl-2-oxobutanoate + H2O [RHEA:24809]

Not placed at a step:
Other members. Genes: BC936DRAFT_146103 (A0A433D8D0), BC938DRAFT_473036 (A0A433Q4R7)
